GDP-L-fucose biosynthesis via de novo pathway in Paenibacillus pini JCM 16418

Class: Nucleotide-sugar biosynthesis. Proteins placed by automatic annotation (unreviewed entries).

Sub-pathway: GDP-L-fucose from GDP-alpha-D-mannose
Step 2 of 2: GDP-L-fucose synthase (EC 1.1.1.271). Genes: fcl (JCM16418_2111, W7YK82)
  GDP-beta-L-fucose + NADP(+) = GDP-4-dehydro-alpha-D-rhamnose + NADPH + H(+) [RHEA:18885]
